Ligilactobacillus agilis LDTM 47

Carbohydrate-active enzymes of this genome, by CAZy family (locus or protein name [GenBank protein]).
Taxonomy ID: 1601
Lineage: cellular organisms; Bacteria; Bacillati; Bacillota; Bacilli; Lactobacillales; Lactobacillaceae; Ligilactobacillus
Glycoside Hydrolases (GH) in 33 proteins; GlycosylTransferases (GT) in 48 proteins; Carbohydrate Esterases (CE) in 1 proteins; Carbohydrate-Binding Modules (CBM) in 10 proteins

GH1
  U0O10_02405 [XVK81687.1]
  U0O10_00660 [XVK81381.1]
  U0O10_00355 [XVK81324.1]
  U0O10_10205 [XVK81179.1]
  U0O10_05035 [XVK82152.1]
GH2
  U0O10_03710 [XVK81902.1]
  U0O10_00215 [XVK81299.1]
GH3
  U0O10_03695 [XVK81900.1]
  U0O10_09470 [XVK81039.1]
GH13
  U0O10_02310 [XVK81668.1]
  U0O10_03785 (GtfA) [XVK81916.1]
  U0O10_08505 [XVK80867.1]
  U0O10_00145 (TreC) [XVK81286.1]
  U0O10_02280 [XVK81662.1]
GH25
  U0O10_00940 [XVK81433.1]
  U0O10_05875 [XVK80416.1]
GH25+CBM50+CBM50
  U0O10_05825 [XVK82227.1]
GH32
  U0O10_10295 [XVK81196.1]
GH36
  U0O10_03780 [XVK81915.1]
  U0O10_00210 [XVK81298.1]
GH43+CBM91
  U0O10_03720 [XVK81904.1]
GH65
  U0O10_02265 [XVK81659.1]
GH73
  U0O10_08800 [XVK80924.1]
GH73+CBM50+CBM50+CBM50+CBM50+CBM50+CBM50+CBM50+CBM50+CBM50+CBM50
  U0O10_03325 [XVK81830.1]
GH78
  U0O10_03650 [XVK81891.1]
  U0O10_03675 [XVK81896.1]
  U0O10_03735 [XVK81907.1]
  U0O10_03690 [XVK81899.1]
GH140
  U0O10_03725 (fragment) [XVK81905.1]
GHnc
  U0O10_05885 [XVK80418.1]
GT2
  U0O10_04620 [XVK82078.1]
  U0O10_06100 [XVK80457.1]
  U0O10_00330 [XVK81320.1]
  U0O10_04525 [XVK82059.1]
  U0O10_00905 [XVK81426.1]
  U0O10_06350 [XVK80506.1]
  U0O10_04625 [XVK82079.1]
  U0O10_00900 [XVK81425.1]
  U0O10_04595 [XVK82073.1]
  U0O10_00400 [XVK81332.1]
  U0O10_06355 [XVK80507.1]
  U0O10_04600 [XVK82074.1]
  U0O10_00820 [XVK81409.1]
  U0O10_00875 [XVK81420.1]
GT2+GT2
  U0O10_04605 [XVK82075.1]
GT4
  U0O10_05110 [XVK82167.1]
  U0O10_08470 [XVK82257.1]
  U0O10_00850 [XVK81415.1]
  U0O10_00380 (GtfA) [XVK81328.1]
  U0O10_06365 [XVK80509.1]
  U0O10_06370 [XVK80510.1]
  U0O10_08465 [XVK80861.1]
  U0O10_00320 (GtfA) [XVK81318.1]
  U0O10_04590 [XVK82072.1]
GT5
  U0O10_08515 (GlgA) [XVK80869.1]
GT8
  U0O10_00345 [XVK81323.1]
  U0O10_00325 (GtfB) [XVK81319.1]
  U0O10_06380 (fragment) [XVK80512.1]
  U0O10_00385 (GtfB) [XVK81329.1]
GT14
  U0O10_06290 (fragment) [XVK80494.1]
GT26
  U0O10_01935 [XVK81600.1]
GT28
  U0O10_06935 (MurG) [XVK80616.1]
GT35
  U0O10_08510 [XVK80868.1]
GT51
  U0O10_07385 [XVK80679.1]
  U0O10_04635 [XVK82081.1]
  U0O10_04285 [XVK82012.1]
  U0O10_05575 [XVK80364.1]
GT111
  U0O10_00890 [XVK81423.1]
GT113
  U0O10_00885 [XVK81422.1]
  U0O10_00375 [XVK81327.1]
  U0O10_01610 [XVK81549.1]
  U0O10_00365 [XVK81326.1]
GT119
  U0O10_03955 [XVK81948.1]
  U0O10_06800 [XVK80591.1]
GT122
  U0O10_06360 [XVK80508.1]
GT125
  U0O10_00880 [XVK81421.1]
  U0O10_03995 [XVK81955.1]
GTnc
  U0O10_06340 [XVK80504.1]
CE9
  U0O10_01925 (NagA) [XVK81598.1]
CBM34+GH13
  U0O10_02285 [XVK81663.1]
  U0O10_09960 [XVK81131.1]
CBM48+GH13
  U0O10_08530 (GlgB) [XVK82259.1]
CBM50
  U0O10_02855 [XVK81769.1]
  U0O10_04305 [XVK82016.1]
  U0O10_09235 [XVK80993.1]
CBM50+CBM50
  U0O10_09945 [XVK81128.1]